# Maturity onset diabetes of the young - Acinonyx jubatus (cheetah)
KEGG pathway aju04950
Organism: Acinonyx jubatus (cheetah) (Eukaryotes > Animals > Mammals > Carnivora)
The steps and any description are KEGG's general ones. This genome's genes are matched to them by orthology.
Class: Human Diseases > Endocrine and metabolic disease

About 2-5% of type II diabetic patients suffer from a monogenic disease with autosomal dominant inheritance. This monogenic form of type II diabetes is called maturity onset diabetes of the young (MODY). We now know that MODY is caused by heterozygous mutations in at least five genes encoding transcription factors: HNF4alpha (MODY1), HNF1alpha (MODY3), PDX1 (MODY4), HNF1beta (MODY5) and NEUROD1 (MODY6). MODY2, which is so far the only subtype not related to a transcription factor, is caused by mutations in the glucokinase gene. Mutations of MODY transcription factor genes lead to abnormal expression of genes involved in pancreatic islet development and metabolism.

## Interactions and regulation (reference wiring, genes placed by orthology)
- Key: -> activation, -| inhibition, => induced expression, =| repressed expression, --- binding, -+- dissociation, ..> indirect effect, -/- lost interaction, ... state change.
- HHEX ..> PDX1
- PDX1 => NR5A2
- MNX1 ..> PDX1
- ONECUT1 => PDX1
- ONECUT1 => HNF1B; NEUROG3
- NEUROG3 => NKX2-2; PAX6; PAX4; NEUROD1
- NKX2-2 ..> NKX6-1
- HES1 -| NEUROG3
- FOXA2 => PDX1
- PDX1 => NKX6-1; HNF4A
- HNF4A => PKLR; SLC2A2
- MAFA => PDX1; INS
- PAX6 => PDX1; IAPP; GCK; INS
- HNF1A => HNF4A; HNF4G; FOXA3
- NKX2-2 => INS; GCK; IAPP
- NEUROD1 => INS; GCK; IAPP

## Genes
- INS (113595531): insulin [K04526]
- HES1 (106976345): hairy and enhancer of split 1 [K06054]
- HNF4A (106968950): hepatocyte nuclear factor 4-alpha isoform X1 [K07292]
- SLC2A2 (106990050): solute carrier family 2, facilitated glucose transporter member 2 isoform X2 [K07593]
- PDX1 (106985533): insulin promoter factor 1 [K07594]
- MAFA (113600523): transcription factor MAFA [K07595]
- HHEX (106965820): homeobox protein HEX [K08024]
- MNX1 (113596761): homeobox protein HB9 [K08025]
- ONECUT1 (106967253): one cut domain, family member 1 (hepatocyte nuclear factor 6) [K08026]
- NR5A2 (106974303): nuclear receptor subfamily 5 group A member 2 isoform X2 [K08027]
- NEUROG3 (106967192): neurogenin 3 [K08028]
- NKX2-2 (106984729): homeobox protein Nkx-2.2 [K08029]
- NKX6-1 (106981371): homeobox protein Nkx-6.1 [K08030]
- PAX6 (106970291): paired box protein 6 [K08031]
- PAX4 (106988447): paired box protein 4 [K08032]
- NEUROD1 (106988890): neurogenic differentiation factor 1 [K08033]
- HNF1B (106980407): transcription factor 2, hepatocyte nuclear factor 1-beta [K08034]
- FOXA2 (113602450): forkhead box protein A2, hepatocyte nuclear factor 3-beta [K08035]
- HNF1A (106971634): transcription factor 1, hepatocyte nuclear factor 1-alpha [K08036]
- HNF4G (106968374): hepatocyte nuclear factor 4-gamma isoform X2 [K08037]
- FOXA3 (106973584): forkhead box protein A3, hepatocyte nuclear factor 3-gamma [K08038]
- IAPP (106977161): islet amyloid polypeptide [K08039]
- BHLHA15 (113594541): class A basic helix-loop-helix protein 15 [K08040]
- PKLR (106981518): pyruvate kinase PKLR isoform X1 [K12406; EC 2.7.1.40]
- GCK (106968236): hexokinase-4 isoform X1 [K12407; EC 2.7.1.2]
- RFX6 (106968344): regulatory factor X 6 [K19521]
